# Homologous recombination - Chryseobacterium fluminis
KEGG pathway cflu03440
Organism: Chryseobacterium fluminis (Prokaryotes > Bacteria > Bacteroidota > Chryseobacterium)
Derived from the reference map by orthology, which does not show that the pathway is active here.
Class: Genetic Information Processing > Replication and repair

## Genes
- recJ (ODZ84_16525): single-stranded-DNA-specific exonuclease RecJ [K07462; EC 3.1.-.-]
- ssb (ODZ84_03335): single-stranded DNA-binding protein [K03111]
- ODZ84_05015: single-stranded DNA-binding protein [K03111]
- ODZ84_04895: DNA replication/repair protein RecF [K03629]
- recO (ODZ84_18675): DNA repair protein RecO [K03584]
- recR (ODZ84_19295): recombination mediator RecR [K06187]
- recA (ODZ84_10495): recombinase RecA [K03553]
- polA (ODZ84_19665): DNA polymerase I [K02335; EC 2.7.7.7]
- ruvA (ODZ84_17285): Holliday junction branch migration protein RuvA [K03550]
- ruvB (ODZ84_11610): Holliday junction branch migration DNA helicase RuvB [K03551; EC 5.6.2.4]
- ruvC (ODZ84_12150): crossover junction endodeoxyribonuclease RuvC [K01159; EC 3.1.21.10]
- recG (ODZ84_18715): ATP-dependent DNA helicase RecG [K03655; EC 5.6.2.4]
- dnaE (ODZ84_05475): DNA polymerase III subunit alpha [K02337; EC 2.7.7.7]
- dnaE (ODZ84_15060): DNA polymerase III subunit alpha [K02337; EC 2.7.7.7]
- dnaE (ODZ84_17925): DNA polymerase III subunit alpha [K02337; EC 2.7.7.7]
- dnaE (ODZ84_21000): DNA polymerase III subunit alpha [K02337; EC 2.7.7.7]
- dnaN (ODZ84_04655): DNA polymerase III subunit beta [K02338; EC 2.7.7.7]
- dnaX (ODZ84_00680): DNA polymerase III subunit gamma/tau [K02343; EC 2.7.7.7]
- holA (ODZ84_22385): DNA polymerase III subunit delta [K02340; EC 2.7.7.7]
- ODZ84_07645: DNA polymerase III subunit delta' [K02341; EC 2.7.7.7]
- ODZ84_03170: 3'-5' exonuclease [K02342; EC 2.7.7.7]
- ODZ84_09520: 3'-5' exonuclease [K02342; EC 2.7.7.7]
- ODZ84_13305: 3'-5' exonuclease [K02342; EC 2.7.7.7]
- priA (ODZ84_21335): primosomal protein N' [K04066; EC 5.6.2.4]
